Clusters of the STRING functional association network
Organism: Calidris pugnax

Nicotinate and nicotinamide metabolism: SIRT7 (Sirtuin 7); NMRK2 (Nicotinamide riboside kinase 2); SIRT5 (Sirtuin 5); NADSYN1 (Glutamine-dependent NAD(+) synthetase); NMRK1 (Nicotinamide riboside kinase 1); NADK (NAD kinase); NADK2 (NAD kinase 2, mitochondrial); SIRT6 (Sirtuin 6); SIRT4 (Sirtuin 4); NMNAT2 (Nicotinamide nucleotide adenylyltransferase 2); NAPRT (Nicotinate phosphoribosyltransferase); NMNAT1 (Nicotinamide nucleotide adenylyltransferase 1); NAMPT (Nicotinamide phosphoribosyltransferase); NMNAT3 (Nicotinamide nucleotide adenylyltransferase 3); ISOC1 (Isochorismatase domain containing 1); ENSCPUP00000022055 (annotation not available); NUDT13 (Nudix hydrolase 13); NNT (Nicotinamide nucleotide transhydrogenase); ENSCPUP00000022423 (annotation not available); SIRT3 (Sirtuin 3); LOC106889456 (Nicotinamide riboside kinase 2-like); BST1 (Bone marrow stromal cell antigen 1); CD38 (ADP-ribosyl cyclase/cyclic ADP-ribose hydrolase 1-like)
Sir2 family, and Pyridine nucleotide metabolic process: SIRT7 (Sirtuin 7); SIRT5 (Sirtuin 5); NADSYN1 (Glutamine-dependent NAD(+) synthetase); NADK (NAD kinase); NADK2 (NAD kinase 2, mitochondrial); SIRT6 (Sirtuin 6); SIRT4 (Sirtuin 4); NMNAT2 (Nicotinamide nucleotide adenylyltransferase 2); NAPRT (Nicotinate phosphoribosyltransferase); NMNAT3 (Nicotinamide nucleotide adenylyltransferase 3); ISOC1 (Isochorismatase domain containing 1); ENSCPUP00000022055 (annotation not available); NUDT13 (Nudix hydrolase 13); NNT (Nicotinamide nucleotide transhydrogenase); ENSCPUP00000022423 (annotation not available); SIRT3 (Sirtuin 3); BST1 (Bone marrow stromal cell antigen 1); CD38 (ADP-ribosyl cyclase/cyclic ADP-ribose hydrolase 1-like)
Sir2 family, and Pyridine nucleotide biosynthetic process: SIRT7 (Sirtuin 7); SIRT5 (Sirtuin 5); NADSYN1 (Glutamine-dependent NAD(+) synthetase); NADK (NAD kinase); NADK2 (NAD kinase 2, mitochondrial); SIRT6 (Sirtuin 6); SIRT4 (Sirtuin 4); NMNAT2 (Nicotinamide nucleotide adenylyltransferase 2); NMNAT3 (Nicotinamide nucleotide adenylyltransferase 3); NNT (Nicotinamide nucleotide transhydrogenase); SIRT3 (Sirtuin 3); BST1 (Bone marrow stromal cell antigen 1); CD38 (ADP-ribosyl cyclase/cyclic ADP-ribose hydrolase 1-like)
Sir2 family: SIRT7 (Sirtuin 7); SIRT5 (Sirtuin 5); SIRT6 (Sirtuin 6); SIRT4 (Sirtuin 4); SIRT3 (Sirtuin 3)
NADP biosynthetic process, and Nicotinate-nucleotide adenylyltransferase activity: NADSYN1 (Glutamine-dependent NAD(+) synthetase); NADK (NAD kinase); NADK2 (NAD kinase 2, mitochondrial); NMNAT2 (Nicotinamide nucleotide adenylyltransferase 2); NMNAT3 (Nicotinamide nucleotide adenylyltransferase 3)
NADP catabolic process, and Regulation of catalase activity: NAPRT (Nicotinate phosphoribosyltransferase); ISOC1 (Isochorismatase domain containing 1); ENSCPUP00000022055 (annotation not available); NUDT13 (Nudix hydrolase 13); ENSCPUP00000022423 (annotation not available)
Ribosylnicotinamide kinase activity, and Nicotinate-nucleotide diphosphorylase (carboxylating) activity: NMRK2 (Nicotinamide riboside kinase 2); NMRK1 (Nicotinamide riboside kinase 1); NMNAT1 (Nicotinamide nucleotide adenylyltransferase 1); NAMPT (Nicotinamide phosphoribosyltransferase); LOC106889456 (Nicotinamide riboside kinase 2-like)
Mixed, incl. Riboflavin metabolism, and Alkaline phosphatase activity: NUDT12 (Nudix hydrolase 12); MINPP1 (Multiple inositol-polyphosphate phosphatase 1); TGFBI (Transforming growth factor beta induced); ACP6 (Acid phosphatase 6, lysophosphatidic); LOC106893577 (Riboflavin kinase-like); OCA2 (OCA2 melanosomal transmembrane protein); ALPL (Alkaline phosphatase, biomineralization associated); ACP1 (Acid phosphatase 1); ENSCPUP00000013621 (annotation not available); RFT1 (RFT1 homolog); ACP2 (Acid phosphatase 2, lysosomal); GDPD5 (Glycerophosphodiester phosphodiesterase domain containing 5); TASOR (Transcription activation suppressor); CPPED1 (Calcineurin like phosphoesterase domain containing 1); ENPP1 (Ectonucleotide pyrophosphatase/phosphodiesterase 1); LOC106890179 (Intestinal-type alkaline phosphatase-like); LOC106890162 (Intestinal-type alkaline phosphatase-like); ENSCPUP00000026981 (annotation not available); TPK1 (Thiamin pyrophosphokinase 1)
Riboflavin metabolism, and Alkaline phosphatase activity: NUDT12 (Nudix hydrolase 12); TGFBI (Transforming growth factor beta induced); LOC106893577 (Riboflavin kinase-like); OCA2 (OCA2 melanosomal transmembrane protein); ALPL (Alkaline phosphatase, biomineralization associated); ACP1 (Acid phosphatase 1); ENSCPUP00000013621 (annotation not available); ACP2 (Acid phosphatase 2, lysosomal); GDPD5 (Glycerophosphodiester phosphodiesterase domain containing 5); CPPED1 (Calcineurin like phosphoesterase domain containing 1); ENPP1 (Ectonucleotide pyrophosphatase/phosphodiesterase 1); LOC106890179 (Intestinal-type alkaline phosphatase-like); LOC106890162 (Intestinal-type alkaline phosphatase-like); ENSCPUP00000026981 (annotation not available)
Vitamin B2 (riboflavin) metabolism, and NAD catabolic process: NUDT12 (Nudix hydrolase 12); LOC106893577 (Riboflavin kinase-like); ACP2 (Acid phosphatase 2, lysosomal); CPPED1 (Calcineurin like phosphoesterase domain containing 1); ENPP1 (Ectonucleotide pyrophosphatase/phosphodiesterase 1); ENSCPUP00000026981 (annotation not available)
Alkaline phosphatase activity, and Glycerophosphocholine phosphodiesterase activity: TGFBI (Transforming growth factor beta induced); ALPL (Alkaline phosphatase, biomineralization associated); GDPD5 (Glycerophosphodiester phosphodiesterase domain containing 5); LOC106890179 (Intestinal-type alkaline phosphatase-like); LOC106890162 (Intestinal-type alkaline phosphatase-like)
Glycerophospholipid metabolism: GPD2 (Glycerol-3-phosphate dehydrogenase 2); LPGAT1 (Lysophosphatidylglycerol acyltransferase 1); PLCD4 (Phospholipase C delta 4); ENSCPUP00000001459 (annotation not available); PCYT2 (Phosphate cytidylyltransferase 2, ethanolamine); DGKQ (Diacylglycerol kinase theta); PGS1 (Phosphatidylglycerophosphate synthase 1); DGKE (Diacylglycerol kinase epsilon); PTDSS1 (Phosphatidylserine synthase 1); RMDN2 (Regulator of microtubule dynamics 2); CRLS1 (Cardiolipin synthase 1); GPAM (Glycerol-3-phosphate acyltransferase, mitochondrial); MBOAT2 (Membrane bound O-acyltransferase domain containing 2); PLD5 (Phospholipase D family member 5); TMEM19 (Transmembrane protein 19); CDS2 (CDP-diacylglycerol synthase 2); TKFC (Triokinase and FMN cyclase); GPD1 (Glycerol-3-phosphate dehydrogenase 1); LPCAT1 (Lysophosphatidylcholine acyltransferase 1); LPCAT3 (Lysophosphatidylcholine acyltransferase 3); CHPT1 (Choline phosphotransferase 1); GPAT4 (Glycerol-3-phosphate acyltransferase 4); ENSCPUP00000011442 (annotation not available); DGKK (Diacylglycerol kinase kappa); SELENOI (Selenoprotein I); PITPNM1 (Phosphatidylinositol transfer protein membrane associated 1); AGPAT5 (1-acylglycerol-3-phosphate O-acyltransferase 5); GK (Glycerol kinase); ABHD3 (Abhydrolase domain containing 3); PISD (Phosphatidylserine decarboxylase proenzyme); GPD1L (Glycerol-3-phosphate dehydrogenase 1 like); PLD6 (Phospholipase D family member 6); PEMT (Phosphatidylethanolamine N-methyltransferase); PLCD3 (Phospholipase C delta 3); PLD1 (Phospholipase D1); GPAT2 (Glycerol-3-phosphate acyltransferase 2, mitochondrial); DGKB (Diacylglycerol kinase beta); ENSCPUP00000016719 (annotation not available); LOC106892697 (Glycerol-3-phosphate acyltransferase 3-like); LOC106892696 (Glycerol-3-phosphate acyltransferase 3); CDS1 (CDP-diacylglycerol synthase 1); AGPAT4 (1-acylglycerol-3-phosphate O-acyltransferase 4); AGPAT3 (1-acylglycerol-3-phosphate O-acyltransferase 3); LOC106898470 (1-acyl-sn-glycerol-3-phosphate acyltransferase alpha-like); DGKH (Diacylglycerol kinase eta); DGKG (Diacylglycerol kinase gamma); DGKZ (Diacylglycerol kinase zeta); LPCAT2 (Lysophosphatidylcholine acyltransferase 2); LOC106892794 (Cytosolic phospholipase A2 beta-like); LOC106896464 (1-acyl-sn-glycerol-3-phosphate acyltransferase alpha-like); AGPAT2 (1-acylglycerol-3-phosphate O-acyltransferase 2); RMDN3 (Regulator of microtubule dynamics 3); PTDSS2 (Phosphatidylserine synthase 2); LCLAT1 (Lysocardiolipin acyltransferase 1); LOC106886675 (Glycerol-3-phosphate dehydrogenase 1-like protein); RMDN1 (Regulator of microtubule dynamics 1); LYPLA2 (Lysophospholipase 2); CEPT1 (Choline/ethanolamine phosphotransferase 1); LOC106885061 (Ethanolaminephosphotransferase 1-like); DGKI (Diacylglycerol kinase iota)
Synthesis of PA, and Diacylglycerol kinase activity: GPD2 (Glycerol-3-phosphate dehydrogenase 2); LPGAT1 (Lysophosphatidylglycerol acyltransferase 1); PLCD4 (Phospholipase C delta 4); ENSCPUP00000001459 (annotation not available); DGKQ (Diacylglycerol kinase theta); PGS1 (Phosphatidylglycerophosphate synthase 1); DGKE (Diacylglycerol kinase epsilon); RMDN2 (Regulator of microtubule dynamics 2); CRLS1 (Cardiolipin synthase 1); GPAM (Glycerol-3-phosphate acyltransferase, mitochondrial); MBOAT2 (Membrane bound O-acyltransferase domain containing 2); PLD5 (Phospholipase D family member 5); TMEM19 (Transmembrane protein 19); CDS2 (CDP-diacylglycerol synthase 2); TKFC (Triokinase and FMN cyclase); GPD1 (Glycerol-3-phosphate dehydrogenase 1); GPAT4 (Glycerol-3-phosphate acyltransferase 4); ENSCPUP00000011442 (annotation not available); DGKK (Diacylglycerol kinase kappa); PITPNM1 (Phosphatidylinositol transfer protein membrane associated 1); AGPAT5 (1-acylglycerol-3-phosphate O-acyltransferase 5); GK (Glycerol kinase); ABHD3 (Abhydrolase domain containing 3); PISD (Phosphatidylserine decarboxylase proenzyme); GPD1L (Glycerol-3-phosphate dehydrogenase 1 like); PLD6 (Phospholipase D family member 6); PLCD3 (Phospholipase C delta 3); PLD1 (Phospholipase D1); GPAT2 (Glycerol-3-phosphate acyltransferase 2, mitochondrial); DGKB (Diacylglycerol kinase beta); ENSCPUP00000016719 (annotation not available); LOC106892697 (Glycerol-3-phosphate acyltransferase 3-like); LOC106892696 (Glycerol-3-phosphate acyltransferase 3); CDS1 (CDP-diacylglycerol synthase 1); AGPAT4 (1-acylglycerol-3-phosphate O-acyltransferase 4); AGPAT3 (1-acylglycerol-3-phosphate O-acyltransferase 3); LOC106898470 (1-acyl-sn-glycerol-3-phosphate acyltransferase alpha-like); DGKH (Diacylglycerol kinase eta); DGKG (Diacylglycerol kinase gamma); DGKZ (Diacylglycerol kinase zeta); LOC106896464 (1-acyl-sn-glycerol-3-phosphate acyltransferase alpha-like); AGPAT2 (1-acylglycerol-3-phosphate O-acyltransferase 2); RMDN3 (Regulator of microtubule dynamics 3); LCLAT1 (Lysocardiolipin acyltransferase 1); LOC106886675 (Glycerol-3-phosphate dehydrogenase 1-like protein); RMDN1 (Regulator of microtubule dynamics 1); DGKI (Diacylglycerol kinase iota)
Lysophospholipid acyltransferase activity, and glycerol-3-phosphate metabolic process: GPD2 (Glycerol-3-phosphate dehydrogenase 2); LPGAT1 (Lysophosphatidylglycerol acyltransferase 1); PGS1 (Phosphatidylglycerophosphate synthase 1); CRLS1 (Cardiolipin synthase 1); GPAM (Glycerol-3-phosphate acyltransferase, mitochondrial); MBOAT2 (Membrane bound O-acyltransferase domain containing 2); TKFC (Triokinase and FMN cyclase); GPD1 (Glycerol-3-phosphate dehydrogenase 1); GPAT4 (Glycerol-3-phosphate acyltransferase 4); ENSCPUP00000011442 (annotation not available); AGPAT5 (1-acylglycerol-3-phosphate O-acyltransferase 5); GK (Glycerol kinase); PISD (Phosphatidylserine decarboxylase proenzyme); GPD1L (Glycerol-3-phosphate dehydrogenase 1 like); GPAT2 (Glycerol-3-phosphate acyltransferase 2, mitochondrial); LOC106892697 (Glycerol-3-phosphate acyltransferase 3-like); LOC106892696 (Glycerol-3-phosphate acyltransferase 3); AGPAT4 (1-acylglycerol-3-phosphate O-acyltransferase 4); AGPAT3 (1-acylglycerol-3-phosphate O-acyltransferase 3); LOC106898470 (1-acyl-sn-glycerol-3-phosphate acyltransferase alpha-like); LOC106896464 (1-acyl-sn-glycerol-3-phosphate acyltransferase alpha-like); AGPAT2 (1-acylglycerol-3-phosphate O-acyltransferase 2); RMDN3 (Regulator of microtubule dynamics 3); LCLAT1 (Lysocardiolipin acyltransferase 1); LOC106886675 (Glycerol-3-phosphate dehydrogenase 1-like protein)
CDP-diacylglycerol metabolic process, and glycerol-3-phosphate dehydrogenase complex: GPD2 (Glycerol-3-phosphate dehydrogenase 2); GPAM (Glycerol-3-phosphate acyltransferase, mitochondrial); MBOAT2 (Membrane bound O-acyltransferase domain containing 2); TKFC (Triokinase and FMN cyclase); GPD1 (Glycerol-3-phosphate dehydrogenase 1); GPAT4 (Glycerol-3-phosphate acyltransferase 4); AGPAT5 (1-acylglycerol-3-phosphate O-acyltransferase 5); GK (Glycerol kinase); GPD1L (Glycerol-3-phosphate dehydrogenase 1 like); GPAT2 (Glycerol-3-phosphate acyltransferase 2, mitochondrial); LOC106892697 (Glycerol-3-phosphate acyltransferase 3-like); LOC106892696 (Glycerol-3-phosphate acyltransferase 3); AGPAT4 (1-acylglycerol-3-phosphate O-acyltransferase 4); AGPAT3 (1-acylglycerol-3-phosphate O-acyltransferase 3); LOC106898470 (1-acyl-sn-glycerol-3-phosphate acyltransferase alpha-like); LOC106896464 (1-acyl-sn-glycerol-3-phosphate acyltransferase alpha-like); AGPAT2 (1-acylglycerol-3-phosphate O-acyltransferase 2); LOC106886675 (Glycerol-3-phosphate dehydrogenase 1-like protein)
glycerol-3-phosphate O-acyltransferase activity, and 1-acylglycerol-3-phosphate O-acyltransferase activity: GPAM (Glycerol-3-phosphate acyltransferase, mitochondrial); MBOAT2 (Membrane bound O-acyltransferase domain containing 2); GPAT4 (Glycerol-3-phosphate acyltransferase 4); AGPAT5 (1-acylglycerol-3-phosphate O-acyltransferase 5); GPAT2 (Glycerol-3-phosphate acyltransferase 2, mitochondrial); LOC106892697 (Glycerol-3-phosphate acyltransferase 3-like); LOC106892696 (Glycerol-3-phosphate acyltransferase 3); AGPAT4 (1-acylglycerol-3-phosphate O-acyltransferase 4); AGPAT3 (1-acylglycerol-3-phosphate O-acyltransferase 3); AGPAT2 (1-acylglycerol-3-phosphate O-acyltransferase 2)
sn-1-glycerol-3-phosphate C16:0-DCA-CoA acyl transferase activity, and Phosphatidylserine acyl-chain remodeling: GPAM (Glycerol-3-phosphate acyltransferase, mitochondrial); MBOAT2 (Membrane bound O-acyltransferase domain containing 2); GPAT4 (Glycerol-3-phosphate acyltransferase 4); LOC106892696 (Glycerol-3-phosphate acyltransferase 3); AGPAT2 (1-acylglycerol-3-phosphate O-acyltransferase 2)
glycerol-3-phosphate dehydrogenase complex, and Glycerol kinase activity: GPD2 (Glycerol-3-phosphate dehydrogenase 2); TKFC (Triokinase and FMN cyclase); GPD1 (Glycerol-3-phosphate dehydrogenase 1); GK (Glycerol kinase); GPD1L (Glycerol-3-phosphate dehydrogenase 1 like); LOC106886675 (Glycerol-3-phosphate dehydrogenase 1-like protein)
Phosphatidylinositol acyl-chain remodeling, and Cardiolipin biosynthetic process: LPGAT1 (Lysophosphatidylglycerol acyltransferase 1); PGS1 (Phosphatidylglycerophosphate synthase 1); CRLS1 (Cardiolipin synthase 1); ENSCPUP00000011442 (annotation not available); PISD (Phosphatidylserine decarboxylase proenzyme); LCLAT1 (Lysocardiolipin acyltransferase 1)
Diacylglycerol kinase activity, and Cytidylyltransferase family: PLCD4 (Phospholipase C delta 4); ENSCPUP00000001459 (annotation not available); DGKQ (Diacylglycerol kinase theta); DGKE (Diacylglycerol kinase epsilon); CDS2 (CDP-diacylglycerol synthase 2); DGKK (Diacylglycerol kinase kappa); PLCD3 (Phospholipase C delta 3); PLD1 (Phospholipase D1); DGKB (Diacylglycerol kinase beta); ENSCPUP00000016719 (annotation not available); CDS1 (CDP-diacylglycerol synthase 1); DGKH (Diacylglycerol kinase eta); DGKG (Diacylglycerol kinase gamma); DGKZ (Diacylglycerol kinase zeta); DGKI (Diacylglycerol kinase iota)
Diacylglycerol kinase activity, and Cytidylyltransferase family: DGKQ (Diacylglycerol kinase theta); DGKE (Diacylglycerol kinase epsilon); CDS2 (CDP-diacylglycerol synthase 2); DGKB (Diacylglycerol kinase beta); ENSCPUP00000016719 (annotation not available); CDS1 (CDP-diacylglycerol synthase 1); DGKI (Diacylglycerol kinase iota)
Diacylglycerol kinase accessory domain (presumed), and Phospholipase C, catalytic domain (part): PLCD4 (Phospholipase C delta 4); DGKK (Diacylglycerol kinase kappa); PLCD3 (Phospholipase C delta 3); DGKG (Diacylglycerol kinase gamma); DGKZ (Diacylglycerol kinase zeta)
CDP-alcohol phosphatidyltransferase activity, and Phosphatidylcholine acyl-chain remodeling: PCYT2 (Phosphate cytidylyltransferase 2, ethanolamine); PTDSS1 (Phosphatidylserine synthase 1); LPCAT1 (Lysophosphatidylcholine acyltransferase 1); LPCAT3 (Lysophosphatidylcholine acyltransferase 3); CHPT1 (Choline phosphotransferase 1); SELENOI (Selenoprotein I); PEMT (Phosphatidylethanolamine N-methyltransferase); LPCAT2 (Lysophosphatidylcholine acyltransferase 2); LOC106892794 (Cytosolic phospholipase A2 beta-like); PTDSS2 (Phosphatidylserine synthase 2); LYPLA2 (Lysophospholipase 2); CEPT1 (Choline/ethanolamine phosphotransferase 1); LOC106885061 (Ethanolaminephosphotransferase 1-like)
CDP-alcohol phosphatidyltransferase activity, and Synthesis of PS: PCYT2 (Phosphate cytidylyltransferase 2, ethanolamine); PTDSS1 (Phosphatidylserine synthase 1); SELENOI (Selenoprotein I); PEMT (Phosphatidylethanolamine N-methyltransferase); PTDSS2 (Phosphatidylserine synthase 2); CEPT1 (Choline/ethanolamine phosphotransferase 1); LOC106885061 (Ethanolaminephosphotransferase 1-like)
Plasmalogen synthase activity, and Regulation of triglyceride transport: LPCAT1 (Lysophosphatidylcholine acyltransferase 1); LPCAT3 (Lysophosphatidylcholine acyltransferase 3); CHPT1 (Choline phosphotransferase 1); LPCAT2 (Lysophosphatidylcholine acyltransferase 2); LYPLA2 (Lysophospholipase 2)
Mixed, incl. Digestion of dietary lipid, and Acylglycerol biosynthetic process: ACSBG1 (acyl-CoA synthetase bubblegum family member 1); CPT1A (Carnitine palmitoyltransferase 1A); SERHL2 (Serine hydrolase like 2); CYP27A1 (Sterol 26-hydroxylase, mitochondrial); LOC106902824 (Putative lysosomal acid lipase/cholesteryl ester hydrolase); LOC106902825 (Lysosomal acid lipase/cholesteryl ester hydrolase-like); PLA2G15 (Phospholipase A2 group XV); ACSL4 (acyl-CoA synthetase long chain family member 4); ACSL5 (acyl-CoA synthetase long chain family member 5); LOC106897180 (Pancreatic lipase-related protein 2-like); ENSCPUP00000005927 (annotation not available); LPIN1 (Phosphatidate phosphatase LPIN1-like); ENSCPUP00000006919 (annotation not available); ACSBG2 (acyl-CoA synthetase bubblegum family member 2); LOC106891451 (long-chain-fatty-acid--CoA ligase 6); LOC106897659 (Phosphatidate phosphatase PPAPDC1B-like); ENSCPUP00000008303 (annotation not available); STS (Steroid sulfatase); LIPA (Putative lysosomal acid lipase/cholesteryl ester hydrolase); LOC106896119 (Lysosomal acid lipase/cholesteryl ester hydrolase-like); PNPLA3 (Patatin-like phospholipase domain-containing protein 3); PLPP2 (Phospholipid phosphatase 2); LOC106896124 (Lipase member M-like); LPIN2 (Lipin 2); PNPLA1 (Patatin like phospholipase domain containing 1); ENSCPUP00000013768 (annotation not available); ENSCPUP00000013769 (annotation not available); PLA2G1B (Phospholipase A2 group IB); ABHD5 (Abhydrolase domain containing 5); LIPG (Lipase G, endothelial type); PLPP3 (Phospholipid phosphatase 3); PNPLA2 (Patatin like phospholipase domain containing 2); CPT1B (Carnitine palmitoyltransferase 1B); CEL (Bile salt-activated lipase-like); MOGAT2 (Monoacylglycerol O-acyltransferase 2); DGAT2 (Diacylglycerol O-acyltransferase 2); ACSL3 (acyl-CoA synthetase long chain family member 3); MOGAT1 (Monoacylglycerol O-acyltransferase 1); PLPP1 (Phospholipid phosphatase 1); ACSL1 (acyl-CoA synthetase long chain family member 1); MGLL (Monoglyceride lipase); SOAT1 (Sterol O-acyltransferase 1); CLPS (Colipase); LOC106895530 (Diacylglycerol O-acyltransferase 2-like); PPT1 (Palmitoyl-protein thioesterase 1-like); DGKD (Diacylglycerol kinase delta); LOC106889795 (Pancreatic lipase-related protein 3-like); LOC106889796 (Pancreatic lipase-related protein 3-like); LOC106889818 (Inactive pancreatic lipase-related protein 1-like); PLPP4 (Phospholipid phosphatase 4)
Acylglycerol biosynthetic process, and Digestion of dietary lipid: PLA2G15 (Phospholipase A2 group XV); LOC106897180 (Pancreatic lipase-related protein 2-like); ENSCPUP00000005927 (annotation not available); LPIN1 (Phosphatidate phosphatase LPIN1-like); LOC106897659 (Phosphatidate phosphatase PPAPDC1B-like); ENSCPUP00000008303 (annotation not available); PNPLA3 (Patatin-like phospholipase domain-containing protein 3); PLPP2 (Phospholipid phosphatase 2); LPIN2 (Lipin 2); ENSCPUP00000013768 (annotation not available); ENSCPUP00000013769 (annotation not available); PLA2G1B (Phospholipase A2 group IB); ABHD5 (Abhydrolase domain containing 5); LIPG (Lipase G, endothelial type); PLPP3 (Phospholipid phosphatase 3); PNPLA2 (Patatin like phospholipase domain containing 2); CEL (Bile salt-activated lipase-like); MOGAT2 (Monoacylglycerol O-acyltransferase 2); DGAT2 (Diacylglycerol O-acyltransferase 2); MOGAT1 (Monoacylglycerol O-acyltransferase 1); PLPP1 (Phospholipid phosphatase 1); SOAT1 (Sterol O-acyltransferase 1); CLPS (Colipase); LOC106895530 (Diacylglycerol O-acyltransferase 2-like); DGKD (Diacylglycerol kinase delta); LOC106889795 (Pancreatic lipase-related protein 3-like); LOC106889796 (Pancreatic lipase-related protein 3-like); LOC106889818 (Inactive pancreatic lipase-related protein 1-like); PLPP4 (Phospholipid phosphatase 4)
Acylglycerol biosynthetic process, and Diacylglycerol diphosphate phosphatase activity: PLA2G15 (Phospholipase A2 group XV); LPIN1 (Phosphatidate phosphatase LPIN1-like); LOC106897659 (Phosphatidate phosphatase PPAPDC1B-like); ENSCPUP00000008303 (annotation not available); PNPLA3 (Patatin-like phospholipase domain-containing protein 3); PLPP2 (Phospholipid phosphatase 2); LPIN2 (Lipin 2); ENSCPUP00000013768 (annotation not available); ENSCPUP00000013769 (annotation not available); ABHD5 (Abhydrolase domain containing 5); LIPG (Lipase G, endothelial type); PLPP3 (Phospholipid phosphatase 3); PNPLA2 (Patatin like phospholipase domain containing 2); MOGAT2 (Monoacylglycerol O-acyltransferase 2); DGAT2 (Diacylglycerol O-acyltransferase 2); MOGAT1 (Monoacylglycerol O-acyltransferase 1); PLPP1 (Phospholipid phosphatase 1); SOAT1 (Sterol O-acyltransferase 1); LOC106895530 (Diacylglycerol O-acyltransferase 2-like); DGKD (Diacylglycerol kinase delta); LOC106889796 (Pancreatic lipase-related protein 3-like); PLPP4 (Phospholipid phosphatase 4)
Phosphatidate phosphatase activity, and Diacylglycerol acyltransferase: PLA2G15 (Phospholipase A2 group XV); LPIN1 (Phosphatidate phosphatase LPIN1-like); ENSCPUP00000008303 (annotation not available); PLPP2 (Phospholipid phosphatase 2); LPIN2 (Lipin 2); ENSCPUP00000013768 (annotation not available); ENSCPUP00000013769 (annotation not available); PLPP3 (Phospholipid phosphatase 3); MOGAT2 (Monoacylglycerol O-acyltransferase 2); DGAT2 (Diacylglycerol O-acyltransferase 2); MOGAT1 (Monoacylglycerol O-acyltransferase 1); PLPP1 (Phospholipid phosphatase 1); SOAT1 (Sterol O-acyltransferase 1); LOC106895530 (Diacylglycerol O-acyltransferase 2-like); DGKD (Diacylglycerol kinase delta); PLPP4 (Phospholipid phosphatase 4)
Phosphatidate phosphatase activity, and Acyl chain remodeling of DAG and TAG: PLA2G15 (Phospholipase A2 group XV); LPIN1 (Phosphatidate phosphatase LPIN1-like); PLPP2 (Phospholipid phosphatase 2); LPIN2 (Lipin 2); PLPP3 (Phospholipid phosphatase 3); MOGAT2 (Monoacylglycerol O-acyltransferase 2); DGAT2 (Diacylglycerol O-acyltransferase 2); PLPP1 (Phospholipid phosphatase 1); SOAT1 (Sterol O-acyltransferase 1); LOC106895530 (Diacylglycerol O-acyltransferase 2-like); PLPP4 (Phospholipid phosphatase 4)
sphingosine-1-phosphate phosphatase activity, and Triglyceride mobilization: LPIN1 (Phosphatidate phosphatase LPIN1-like); PLPP2 (Phospholipid phosphatase 2); PLPP3 (Phospholipid phosphatase 3); DGAT2 (Diacylglycerol O-acyltransferase 2); PLPP1 (Phospholipid phosphatase 1)
Mixed, incl. Diacylglycerol acyltransferase , and Lecithin:cholesterol acyltransferase: PLA2G15 (Phospholipase A2 group XV); MOGAT2 (Monoacylglycerol O-acyltransferase 2); SOAT1 (Sterol O-acyltransferase 1); LOC106895530 (Diacylglycerol O-acyltransferase 2-like); PLPP4 (Phospholipid phosphatase 4)
